IMP biosynthesis via de novo pathway in Alteromonas confluentis

Class: Purine metabolism. Proteins placed by automatic annotation (unreviewed entries).

Sub-pathway: IMP from 5-formamido-1-(5-phospho-D-ribosyl)imidazole-4-carboxamide
Step 1 of 1: IMP cyclohydrolase (EC 3.5.4.10); phosphoribosylaminoimidazolecarboxamide formyltransferase (EC 2.1.2.3). Genes: purH (BFC18_16005, A0A1E7Z8F5)
  IMP + H2O = 5-formamido-1-(5-phospho-D-ribosyl)imidazole-4-carboxamide [RHEA:18445]
  (6R)-10-formyltetrahydrofolate + 5-amino-1-(5-phospho-beta-D-ribosyl)imidazole-4-carboxamide = 5-formamido-1-(5-phospho-D-ribosyl)imidazole-4-carboxamide + (6S)-5,6,7,8-tetrahydrofolate [RHEA:22192]

Sub-pathway: N(1)-(5-phospho-D-ribosyl)glycinamide from 5-phospho-alpha-D-ribose 1-diphosphate
Step 1 of 2: amidophosphoribosyltransferase (EC 2.4.2.14). Genes: purF (BFC18_11090, A0A1E7ZBS4)
  5-phospho-beta-D-ribosylamine + L-glutamate + diphosphate = 5-phospho-alpha-D-ribose 1-diphosphate + L-glutamine + H2O [RHEA:14905]
Step 2 of 2: phosphoribosylamine--glycine ligase (EC 6.3.4.13). Genes: purD (BFC18_15995, A0A1E7Z8Q2)
  5-phospho-beta-D-ribosylamine + glycine + ATP = N(1)-(5-phospho-beta-D-ribosyl)glycinamide + ADP + phosphate + H(+) [RHEA:17453]

Sub-pathway: N(2)-formyl-N(1)-(5-phospho-D-ribosyl)glycinamide from N(1)-(5-phospho-D-ribosyl)glycinamide (10-formyl THF route)
Step 1 of 1: phosphoribosylglycinamide formyltransferase 1 (EC 2.1.2.2). Genes: purN (BFC18_01115, A0A1E7Z555)
  N(1)-(5-phospho-beta-D-ribosyl)glycinamide + (6R)-10-formyltetrahydrofolate = N(2)-formyl-N(1)-(5-phospho-beta-D-ribosyl)glycinamide + (6S)-5,6,7,8-tetrahydrofolate + H(+) [RHEA:15053]

Sub-pathway: 5-amino-1-(5-phospho-D-ribosyl)imidazole from N(2)-formyl-N(1)-(5-phospho-D-ribosyl)glycinamide
Step 1 of 2: phosphoribosylformylglycinamidine synthase (EC 6.3.5.3). Genes: purL (BFC18_19780, A0A1E7Z625)
  N(2)-formyl-N(1)-(5-phospho-beta-D-ribosyl)glycinamide + L-glutamine + ATP + H2O = 2-formamido-N(1)-(5-O-phospho-beta-D-ribosyl)acetamidine + L-glutamate + ADP + phosphate + H(+) [RHEA:17129]
Step 2 of 2: phosphoribosylformylglycinamidine cyclo-ligase (EC 6.3.3.1). Genes: purM (BFC18_01110, A0A1E7Z5C4)
  2-formamido-N(1)-(5-O-phospho-beta-D-ribosyl)acetamidine + ATP = 5-amino-1-(5-phospho-beta-D-ribosyl)imidazole + ADP + phosphate + H(+) [RHEA:23032]

Sub-pathway: 5-amino-1-(5-phospho-D-ribosyl)imidazole-4-carboxylate from 5-amino-1-(5-phospho-D-ribosyl)imidazole (N5-CAIR route)
Step 1 of 2: 5-(carboxyamino)imidazole ribonucleotide synthase (EC 6.3.4.18). Genes: purK (BFC18_17085, A0A1E7Z8C6)
  5-amino-1-(5-phospho-beta-D-ribosyl)imidazole + hydrogencarbonate + ATP = 5-carboxyamino-1-(5-phospho-D-ribosyl)imidazole + ADP + phosphate + 2 H(+) [RHEA:19317]
Step 2 of 2: 5-(carboxyamino)imidazole ribonucleotide mutase (EC 5.4.99.18). Genes: purE (BFC18_17080, A0A1E7Z8A6)
  5-carboxyamino-1-(5-phospho-D-ribosyl)imidazole + H(+) = 5-amino-1-(5-phospho-D-ribosyl)imidazole-4-carboxylate [RHEA:13193]

Sub-pathway: 5-amino-1-(5-phospho-D-ribosyl)imidazole-4-carboxamide from 5-amino-1-(5-phospho-D-ribosyl)imidazole-4-carboxylate
Step 1 of 2: phosphoribosylaminoimidazolesuccinocarboxamide synthase (EC 6.3.2.6). Genes: purC (BFC18_01045, A0A1E7Z5A3)
  5-amino-1-(5-phospho-D-ribosyl)imidazole-4-carboxylate + L-aspartate + ATP = (2S)-2-[5-amino-1-(5-phospho-beta-D-ribosyl)imidazole-4-carboxamido]succinate + ADP + phosphate + 2 H(+) [RHEA:22628]
Step 2 of 2: adenylosuccinate lyase (EC 4.3.2.2). Genes: BFC18_15085 (A0A1E7Z952)
  N(6)-(1,2-dicarboxyethyl)-AMP = fumarate + AMP [RHEA:16853]
  (2S)-2-[5-amino-1-(5-phospho-beta-D-ribosyl)imidazole-4-carboxamido]succinate = 5-amino-1-(5-phospho-beta-D-ribosyl)imidazole-4-carboxamide + fumarate [RHEA:23920]

Sub-pathway: formate from 10-formyl-5,6,7,8-tetrahydrofolate
Step 1 of 1: formyltetrahydrofolate deformylase (EC 3.5.1.10). Genes: purU (BFC18_16455, A0A1E7Z811)
  (6R)-10-formyltetrahydrofolate + H2O = (6S)-5,6,7,8-tetrahydrofolate + formate + H(+) [RHEA:19833]
